# Nucleotide metabolism > deoxynucleotides > biosynthesis

Organism: Ceratophyllum demersum
Source: MapMan bin assignment (PLAZA 5.0)

Nucleotide metabolism > deoxynucleotides > biosynthesis > ribonucleoside-diphosphate reductase heterodimer (6):
CDE02G2210 CDE02G3489 CDE02G4046 CDE04G1837 CDE05G3089 CDE12G0017

Nucleotide metabolism > deoxynucleotides > biosynthesis > thymidylate synthase (2):
CDE02G2512, CDE06G0797

Identifier: 6.3.1
Parent bin: Nucleotide metabolism > deoxynucleotides
Child terms with annotated genes: Nucleotide metabolism > deoxynucleotides > biosynthesis > ribonucleoside-diphosphate reductase heterodimer (6); Nucleotide metabolism > deoxynucleotides > biosynthesis > thymidylate synthase (2)
